Path2Models BMID000000140464: Tryptophan metabolism
Organism: Plasmodium knowlesi (strain H)
2 reactions and 2 genes.
The model assigns no subsystems; reactions are grouped by the KEGG pathway of their KEGG reaction, so a group may be only a fragment of its pathway. Arrows are two-way because the pipeline did not curate directions.

- CoA + acetoacetyl-CoA(4-) <=> 2 acetyl-CoA(4-) in the intracellular. Acetyl-CoA:acetyl-CoA C-acetyltransferase (EC 2.3.1.16, 2.3.1.9), encoded by PKNH_1231200 [PKH_125540].
- CoA + 2-oxoadipate(2-) + NAD(+) <=> NADH(2-) + CO(2) + glutaryl-CoA(5-) in the intracellular. 2-oxoadipate dehydrogenase complex (EC 1.2.1.52, 1.2.4.2, 1.8.1.4, 2.3.1.61), encoded by PKNH_1314700 [PKH_051030].

Genes: PKNH_1231200, PKNH_1314700